Terpenoid backbone biosynthesis - Neisseria subflava
KEGG pathway nsf00900
Organism: Neisseria subflava (Prokaryotes > Bacteria > Betaproteobacteria > Neisseria)
Genes are placed on KEGG's reference pathway by orthology. The organism may not use every step.
Class: Metabolism > Metabolism of terpenoids and polyketides

## C5 isoprenoid biosynthesis, non-mevalonate pathway (module M00096, partly present)
1) D-Glyceraldehyde 3-phosphate + Pyruvate <=> 1-Deoxy-D-xylulose 5-phosphate. Pyruvate + D-Glyceraldehyde 3-phosphate <=> 1-Deoxy-D-xylulose 5-phosphate + CO2 (R05636, EC 2.2.1.7). Catalysed by 1-deoxy-D-xylulose-5-phosphate synthase: FAH66_00045.
2) 1-Deoxy-D-xylulose 5-phosphate => 2-C-Methyl-D-erythritol 4-phosphate. 2-C-Methyl-D-erythritol 4-phosphate + NADP+ <=> 1-Deoxy-D-xylulose 5-phosphate + NADPH + H+ (R05688, EC 1.1.1.267). Catalysed by 1-deoxy-D-xylulose-5-phosphate reductoisomerase: FAH66_09705.
3) 2-C-Methyl-D-erythritol 4-phosphate => 4-(Cytidine 5'-diphospho)-2-C-methyl-D-erythritol. 2-C-Methyl-D-erythritol 4-phosphate + CTP <=> 4-(Cytidine 5'-diphospho)-2-C-methyl-D-erythritol + Diphosphate (R05633, EC 2.7.7.60). Catalysed by 2-C-methyl-D-erythritol 4-phosphate cytidylyltransferase: FAH66_04675.
4) 4-(Cytidine 5'-diphospho)-2-C-methyl-D-erythritol => 2-Phospho-4-(cytidine 5'-diphospho)-2-C-methyl-D-erythritol. 4-(Cytidine 5'-diphospho)-2-C-methyl-D-erythritol + ATP <=> 2-Phospho-4-(cytidine 5'-diphospho)-2-C-methyl-D-erythritol + ADP (R05634, EC 2.7.1.148). Catalysed by 4-diphosphocytidyl-2-C-methyl-D-erythritol kinase: ispE (FAH66_03420).
5) 2-Phospho-4-(cytidine 5'-diphospho)-2-C-methyl-D-erythritol => 2-C-Methyl-D-erythritol 2,4-cyclodiphosphate. 2-Phospho-4-(cytidine 5'-diphospho)-2-C-methyl-D-erythritol <=> 2-C-Methyl-D-erythritol 2,4-cyclodiphosphate + CMP (R05637, EC 4.6.1.12). Catalysed by 2-C-methyl-D-erythritol 2,4-cyclodiphosphate synthase: FAH66_04670.
6) 2-C-Methyl-D-erythritol 2,4-cyclodiphosphate => 1-Hydroxy-2-methyl-2-butenyl 4-diphosphate. 2-C-Methyl-D-erythritol 2,4-cyclodiphosphate + 2 Reduced ferredoxin <=> 1-Hydroxy-2-methyl-2-butenyl 4-diphosphate + H2O + 2 Oxidized ferredoxin (R08689, EC 1.17.7.1). Catalysed by (E)-4-hydroxy-3-methylbut-2-enyl-diphosphate synthase: ispG (FAH66_04910). Alternatively: 1-Hydroxy-2-methyl-2-butenyl 4-diphosphate + H2O + Oxidized flavodoxin <=> 2-C-Methyl-D-erythritol 2,4-cyclodiphosphate + Reduced flavodoxin (R10859, EC 1.17.7.3). Catalysed by (E)-4-hydroxy-3-methylbut-2-enyl-diphosphate synthase: ispG.
7) 1-Hydroxy-2-methyl-2-butenyl 4-diphosphate => Isopentenyl diphosphate. 1-Hydroxy-2-methyl-2-butenyl 4-diphosphate + 2 Reduced ferredoxin + 2 H+ <=> Isopentenyl diphosphate + 2 Oxidized ferredoxin + H2O (R05884, EC 1.17.7.4). Catalysed by 4-hydroxy-3-methylbut-2-en-1-yl diphosphate reductase: ispH (FAH66_07315).
8) Isopentenyl diphosphate <=> Dimethylallyl diphosphate. Reaction R01123. No gene is listed for this step.

## C10-C20 isoprenoid biosynthesis, bacteria (module M00364, partly present)
1) Dimethylallyl diphosphate + Isopentenyl diphosphate => Geranyl diphosphate. Dimethylallyl diphosphate + Isopentenyl diphosphate <=> Diphosphate + Geranyl diphosphate (R01658, EC 2.5.1.1). Catalysed by farnesyl diphosphate synthase: FAH66_09405.
2) Geranyl diphosphate + Isopentenyl diphosphate => trans,trans-Farnesyl diphosphate. Geranyl diphosphate + Isopentenyl diphosphate <=> Diphosphate + trans,trans-Farnesyl diphosphate (R02003, EC 2.5.1.10). Catalysed by farnesyl diphosphate synthase: FAH66_09405.
3) trans,trans-Farnesyl diphosphate + Isopentenyl diphosphate => Geranylgeranyl diphosphate. Reaction R02061. No gene is listed for this step.

## Further reactions
* trans-Anhydromevalonate 5-phosphate => Isopentenyl phosphate. trans-Anhydromevalonate 5-phosphate <=> Isopentenyl phosphate + CO2 (R12895, EC 4.1.1.126). Catalysed by flavin prenyltransferase: FAH66_07925.
* 1-Hydroxy-2-methyl-2-butenyl 4-diphosphate => Dimethylallyl diphosphate. Dimethylallyl diphosphate + 2 Oxidized ferredoxin + H2O <=> 1-Hydroxy-2-methyl-2-butenyl 4-diphosphate + 2 Reduced ferredoxin + 2 H+ (R08210, EC 1.17.7.4). Catalysed by 4-hydroxy-3-methylbut-2-en-1-yl diphosphate reductase: ispH.
* trans,trans-Farnesyl diphosphate => di-trans,poly-cis-Undecaprenyl diphosphate. trans,trans-Farnesyl diphosphate + 8 Isopentenyl diphosphate <=> di-trans,poly-cis-Undecaprenyl diphosphate + 8 Diphosphate (R06447, EC 2.5.1.31). Catalysed by undecaprenyl diphosphate synthase: FAH66_09690.
* trans,trans-Farnesyl diphosphate => all-trans-Octaprenyl diphosphate. trans,trans-Farnesyl diphosphate + 5 Isopentenyl diphosphate <=> all-trans-Octaprenyl diphosphate + 5 Diphosphate (R09248, EC 2.5.1.90). Catalysed by octaprenyl-diphosphate synthase: ispB (FAH66_06920).
